One subsystem of Gut microbiome atlas model msp_0672, a genome-scale metabolic model of unclassified Opitutae (metagenomic species pangenome msp_0672): 50 reactions.
The model file names no subsystems; reactions are grouped by the subsystem or pathway that their identifiers have in BiGG, VMH, KEGG or MetaCyc, so a group may be only a fragment of its pathway.

reaction | equation | compartment | EC | gene rule | PMID
ATP phosphohydrolase (protein-secreting) | H2O + ATP -> ADP + Phosphate + H+ | cytosol | 3.6.1.3, 3.6.1.5, 3.6.1.8, 3.6.1.15, 3.6.3.1, 3.6.3.2, 3.6.3.3, 3.6.3.4, 3.6.3.5, 3.6.3.6, 3.6.3.7, 3.6.3.8, 3.6.3.9, 3.6.3.10, 3.6.3.11, 3.6.3.12, 3.6.3.14, 3.6.3.15, 3.6.3.16, 3.6.3.17, 3.6.3.18, 3.6.3.19, 3.6.3.20, 3.6.3.21, 3.6.3.22, 3.6.3.23, 3.6.3.24, 3.6.3.25, 3.6.3.26, 3.6.3.27, 3.6.3.28, 3.6.3.29, 3.6.3.30, 3.6.3.31, 3.6.3.32, 3.6.3.33, 3.6.3.34, 3.6.3.35, 3.6.3.36, 3.6.3.37, 3.6.3.38, 3.6.3.39, 3.6.3.40, 3.6.3.41, 3.6.3.42, 3.6.3.43, 3.6.3.44, 3.6.3.46, 3.6.3.47, 3.6.3.48, 3.6.3.49, 3.6.3.50, 3.6.3.51, 3.6.3.52, 3.6.3.53, 3.6.4.1, 3.6.4.2, 3.6.4.3, 3.6.4.4, 3.6.4.5, 3.6.4.6, 3.6.4.7, 3.6.4.8, 3.6.4.9, 3.6.4.10, 3.6.4.11, 3.6.1.- | - | -
ATP:AMP phosphotransferase | ATP + AMP <-> 2 ADP | cytosol | 2.7.4.3 | - | -
AMP phosphoribohydrolase | H2O + AMP <-> ribose-5-phosphate + Adenine | cytosol | 3.2.2.4 | - | -
AMP:pyrophosphate phosphoribosyltransferase | PRPP + Adenine -> PPi + AMP | cytosol | 2.4.2.7, 2.4.2.8 | - | -
Adenosine:orthophosphate ribosyltransferase | Phosphate + H+ + Adenosine <-> Adenine + Ribose 1-phosphate | cytosol | 2.4.2.1 | - | -
Deoxyadenosine:orthophosphate ribosyltransferase | Phosphate + H+ + Deoxyadenosine <-> Adenine + deoxyribose-1-phosphate | cytosol | 2.4.2.1, 2.4.2.4 | - | -
Deoxyguanosine:orthophosphate ribosyltransferase | Phosphate + H+ + Deoxyguanosine <-> Guanine + deoxyribose-1-phosphate | cytosol | 2.4.2.1, 2.4.2.4 | - | -
GMP:pyrophosphate phosphoribosyltransferase | PRPP + Guanine -> PPi + GMP | cytosol | 2.4.2.7, 2.4.2.8, 2.4.2.22 | - | -
ATP:(d)GMP phosphotransferase | ATP + GMP <-> ADP + GDP | cytosol | 2.7.4.8 | - | -
Guanosine 5'-monophosphate phosphohydrolase | H2O + GMP -> Phosphate + H+ + Guanosine | cytosol | 3.1.3.5, 3.1.3.5 | - | -
guanosine:orthophosphate ribosyltransferase | Phosphate + H+ + Guanosine <-> Guanine + Ribose 1-phosphate | cytosol | 2.4.2.1, 2.4.2.15 | - | -
inosine:orthophosphate ribosyltransferase | Phosphate + H+ + Inosine <-> HYXN + Ribose 1-phosphate | cytosol | 2.4.2.1, 2.4.2.15 | - | -
IMP:pyrophosphate phosphoribosyltransferase | PRPP + HYXN -> PPi + IMP | cytosol | 2.4.2.8 | - | -
Inosine 5'-monophosphate phosphohydrolase | H2O + IMP -> Phosphate + H+ + Inosine | cytosol | 3.1.3.5, 3.1.3.5 | - | -
IMP 1,2-hydrolase (decyclizing) | H2O + IMP <-> FAICAR | cytosol | 3.5.4.10 | - | -
IMP:NAD+ oxidoreductase | H2O + NAD + IMP <-> NADH + H+ + XMP | cytosol | 1.1.1.205 | - | -
Xanthosine-5'-phosphate:ammonia ligase (AMP-forming) | ATP + NH3 + XMP <-> PPi + AMP + H+ + GMP | cytosol | 6.3.4.1, 6.3.5.2 | - | -
Xanthosine-5'-phosphate:L-glutamine amido-ligase (AMP-forming) | H2O + ATP + L-Glutamine + XMP -> PPi + AMP + L-Glutamate + H+ + GMP | cytosol | 6.3.5.2 | - | -
Xanthosine 5'-phosphate phosphohydrolase | H2O + XMP -> Phosphate + H+ + Xanthosine | cytosol | 3.1.3.5, 3.1.3.5 | - | -
Xanthosine:orthophosphate ribosyltransferase | Phosphate + H+ + Xanthosine <-> XAN + Ribose 1-phosphate | cytosol | 2.4.2.1 | - | -
XMP:pyrophosphate phosphoribosyltransferase | PRPP + XAN -> PPi + XMP | cytosol | 2.4.2.22, 2.4.2.8 | - | -
IMP:L-aspartate ligase (GDP-forming) | GTP + L-Aspartate + IMP <-> Phosphate + GDP + 2 H+ + Adenylosuccinate | cytosol | 6.3.4.4 | - | -
N6-(1,2-Dicarboxyethyl)AMP AMP-lyase | Adenylosuccinate <-> AMP + Fumarate | cytosol | 4.3.2.2 | - | -
1-(5'-Phosphoribosyl)-5-amino-4-(N-succinocarboxamide)-imidazole | SAICAR <-> Fumarate + AICAR | cytosol | 4.3.2.2 | - | -
10-Formyltetrahydrofolate:5'-phosphoribosyl-5-amino-4- | 10-Formyltetrahydrofolate + AICAR -> Tetrahydrofolate + FAICAR | cytosol | 2.1.2.3 | - | -
Deoxyinosine:orthophosphate ribosyltransferase | Phosphate + H+ + Deoxyinosine <-> HYXN + deoxyribose-1-phosphate | cytosol | 2.4.2.1, 2.4.2.4 | - | -
Adenosine 5'-monophosphate phosphohydrolase | H2O + AMP -> Phosphate + H+ + Adenosine | cytosol | 3.1.3.5, 3.1.3.5 | - | -
ATP:adenosine 5'-phosphotransferase | ATP + Adenosine -> ADP + AMP | cytosol | 2.7.1.20, 2.7.1.74 | - | -
Guanosine 5'-triphosphate pyrophosphohydrolase | H2O + GTP -> PPi + GMP | cytosol | 3.6.1.8, 3.6.1.19 | - | -
GTP:pyruvate O2-phosphotransferase | GDP + Phosphoenolpyruvate -> Pyruvate + GTP | cytosol | 2.7.1.40 | - | -
Inosine 5'-triphosphate pyrophosphohydrolase | H2O + ITP -> PPi + IMP | cytosol | 3.6.1.8, 3.6.1.19 | - | -
5-Phosphoribosylamine:pyrophosphate phosphoribosyltransferase | H2O + L-Glutamine + PRPP -> PPi + L-Glutamate + 5-Phosphoribosylamine | cytosol | 2.4.2.14 | - | -
5-Phospho-D-ribosylamine:glycine ligase (ADP-forming) | ATP + Glycine + 5-Phosphoribosylamine -> ADP + Phosphate + H+ + GAR | cytosol | 6.3.4.13 | - | -
10-Formyltetrahydrofolate:5'-phosphoribosylglycinamide | 10-Formyltetrahydrofolate + GAR -> H+ + Tetrahydrofolate + N-Formyl-GAR | cytosol | 2.1.2.2 | - | -
5'-Phosphoribosylformylglycinamide:L-glutamine amido-ligase | H2O + ATP + L-Glutamine + N-Formyl-GAR -> ADP + Phosphate + L-Glutamate + H+ + 5'-Phosphoribosylformylglycinamidine | cytosol | 6.3.5.3 | - | -
2-(Formamido)-N1-(5-phosphoribosyl)acetamidine cyclo-ligase | ATP + 5'-Phosphoribosylformylglycinamidine <-> ADP + Phosphate + H+ + AIR | cytosol | 6.3.3.1 | - | -
APS:ATP adenylyltransferase | ATP + APS -> Sulfate + H+ + AppppA | cytosol | 2.7.7.53 | - | -
ADP:ATP adenylyltransferase | Phosphate + H+ + AppppA -> ATP + ADP | cytosol | 2.7.7.53 | - | -
XTP pyrophosphohydrolase | H2O + XTP -> PPi + XMP | cytosol | 3.6.1.19 | - | -
Guanosine 3'-diphosphate 5'-triphosphate 5'-phosphohydrolase | H2O + Guanosine 5'-triphosphate,3'-diphosphate -> Phosphate + H+ + Guanosine 3',5'-bis(diphosphate) | cytosol | 3.6.1.11, 3.6.1.40 | - | -
2'-Deoxyinosine-5'-triphosphate pyrophosphohydrolase | H2O + dITP -> PPi + dIMP | cytosol | 3.6.1.19 | - | -
1-(5'-Phosphoribosyl)-5-amino-4-imidazolecarboxamide:pyrophosphate | PRPP + 5-Amino-4-imidazolecarboxyamide -> PPi + AICAR | cytosol | 2.4.2.7 | - | -
1-(5-Phosphoribosyl)-5-amino-4-carboxyimidazole:L-aspartate ligase | ATP + L-Aspartate + 5'-Phosphoribosyl-4-carboxy-5-aminoimidazole -> ADP + Phosphate + 2 H+ + SAICAR | cytosol | 6.3.2.6 | - | -
Ribonucleotide reductase: GDP | GDP + trdrd -> H2O + dGDP + trdox | cytosol | 1.17.4.1 | - | -
dATP:pyruvate O2-phosphotransferase | Phosphoenolpyruvate + dGDP -> Pyruvate + dGTP | cytosol | 2.7.1.40 | - | -
2'-Deoxyguanosine 5'-triphosphate pyrophosphohydrolase | H2O + dGTP -> PPi + dGMP | cytosol | 3.6.1.19 | - | -
2'-Deoxyguanosine 5'-monophosphate phosphohydrolase | H2O + dGMP -> Phosphate + H+ + Deoxyguanosine | cytosol | 3.1.3.5, 3.1.3.5 | - | -
dGTP triphosphohydrolase | H+ + Deoxyguanosine + Triphosphate -> H2O + dGTP | cytosol | 3.1.5.1 | - | -
ATP:(d)GMP phosphotransferase | ATP + dGMP <-> ADP + dGDP | cytosol | 2.7.4.12, 2.7.4.8 | - | -
Ribonucleotide reductase: GTP | GTP + trdrd -> H2O + dGTP + trdox | cytosol | 1.17.4.2 | - | -

Subsystem: Purine metabolism